L-lysine degradation via saccharopine pathway in Ochrobactrum quorumnocens

Class: Amino-acid degradation. Proteins placed by automatic annotation (unreviewed entries).

Sub-pathway: glutaryl-CoA from L-lysine
Step 6 of 6: dihydrolipoyllysine-residue succinyltransferase (EC 2.3.1.61). Genes: odhB (F3W84_07080, A0A5N1JYX3)
  N(6)-[(R)-dihydrolipoyl]-L-lysyl-[protein] + succinyl-CoA = N(6)-[(R)-S(8)-succinyldihydrolipoyl]-L-lysyl-[protein] + CoA [RHEA:15213]
